Pathway: Arginine and proline metabolism - Parabacteroides absconsus
KEGG pathway pabc00330
Organism: Parabacteroides absconsus (Prokaryotes > Bacteria > Bacteroidota > Parabacteroides)
Projected from a reference pathway through KEGG orthologs, so not all of it need apply to this organism.
Only part of this genome's gene assignments is listed here.
Class: Metabolism > Amino acid metabolism

[Proline biosynthesis, glutamate => proline (module M00015, complete in this genome)]
Step 1: L-Glutamate => L-Glutamyl 5-phosphate. ATP + L-Glutamate <=> ADP + L-Glutamyl 5-phosphate (R00239, EC 2.7.2.11). Catalysed by glutamate 5-kinase: proB (NEE14_013815).
Step 2: L-Glutamyl 5-phosphate => L-Glutamate 5-semialdehyde. Reaction R03313.
Step 3: L-Glutamate 5-semialdehyde <=> (S)-1-Pyrroline-5-carboxylate. L-Glutamate 5-semialdehyde <=> (S)-1-Pyrroline-5-carboxylate + H2O (R03314). Non-enzymatic.
Step 4: (S)-1-Pyrroline-5-carboxylate <=> L-Proline. L-Proline + NADP+ <=> (S)-1-Pyrroline-5-carboxylate + NADPH + H+ (R01251, EC 1.5.1.2). Catalysed by pyrroline-5-carboxylate reductase: proC (NEE14_013805).

[Further reactions]
L-Arginine => Agmatine. L-Arginine <=> Agmatine + CO2 (R00566, EC 4.1.1.19). Catalysed by arginine decarboxylase: speA (NEE14_002180).
(S)-1-Pyrroline-5-carboxylate <=> L-Proline. L-Proline + NAD+ <=> (S)-1-Pyrroline-5-carboxylate + NADH + H+ (R01248, EC 1.5.1.2). Catalysed by pyrroline-5-carboxylate reductase: proC.
L-Glutamate 5-semialdehyde => L-Glutamate. L-Glutamate 5-semialdehyde + NADP+ + H2O <=> L-Glutamate + NADPH + H+ (R13148, EC 1.2.1.88). Catalysed by 1-pyrroline-5-carboxylate dehydrogenase: pruA (NEE14_007170).
Putrescine => N-Acetylputrescine. Acetyl-CoA + Putrescine <=> CoA + N-Acetylputrescine (R01154, EC 2.3.1.57). Catalysed by diamine N-acetyltransferase: NEE14_000785.
N1-[(S)-3-amino-3-carboxypropyl]agmatine => N1-(3-Aminopropyl)agmatine. N1-[(S)-3-amino-3-carboxypropyl]agmatine <=> N1-(3-Aminopropyl)agmatine + CO2 (R13284, EC 4.1.1.127). Catalysed by carboxyaminopropylagmatine decarboxylase: nspC (NEE14_001915).
L-Glutamate 5-semialdehyde => L-Glutamate. L-Glutamate 5-semialdehyde + NAD+ + H2O <=> L-Glutamate + NADH + H+ (R00245, EC 1.2.1.88). Catalysed by 1-pyrroline-5-carboxylate dehydrogenase: pruA.
(S)-1-Pyrroline-5-carboxylate => L-Glutamate. (S)-1-Pyrroline-5-carboxylate + NAD+ + 2 H2O <=> L-Glutamate + NADH + H+ (R00707, EC 1.2.1.88). Catalysed by 1-pyrroline-5-carboxylate dehydrogenase: pruA.
L-1-Pyrroline-3-hydroxy-5-carboxylate => Hydroxyproline. Hydroxyproline + NAD+ <=> L-1-Pyrroline-3-hydroxy-5-carboxylate + NADH + H+ (R03291, EC 1.5.1.2). Catalysed by pyrroline-5-carboxylate reductase: proC.
L-1-Pyrroline-3-hydroxy-5-carboxylate => Hydroxyproline. Hydroxyproline + NADP+ <=> L-1-Pyrroline-3-hydroxy-5-carboxylate + NADPH + H+ (R03293, EC 1.5.1.2). Catalysed by pyrroline-5-carboxylate reductase: proC.
L-4-Hydroxyglutamate semialdehyde => L-erythro-4-Hydroxyglutamate. L-erythro-4-Hydroxyglutamate + NADH + H+ <=> L-4-Hydroxyglutamate semialdehyde + NAD+ + H2O (R05051, EC 1.2.1.88). Catalysed by 1-pyrroline-5-carboxylate dehydrogenase: pruA.
L-erythro-4-Hydroxyglutamate => (4R)-4-Hydroxy-2-oxoglutarate. L-erythro-4-Hydroxyglutamate + 2-Oxoglutarate <=> (4R)-4-Hydroxy-2-oxoglutarate + L-Glutamate (R05052, EC 2.6.1.1). Catalysed by aspartate aminotransferase: NEE14_013825, NEE14_015675.
L-1-Pyrroline-3-hydroxy-5-carboxylate => L-erythro-4-Hydroxyglutamate. L-1-Pyrroline-3-hydroxy-5-carboxylate + NAD+ + 2 H2O <=> L-erythro-4-Hydroxyglutamate + NADH + H+ (R04444, EC 1.2.1.88). Catalysed by 1-pyrroline-5-carboxylate dehydrogenase: pruA.
L-1-Pyrroline-3-hydroxy-5-carboxylate => L-erythro-4-Hydroxyglutamate. L-1-Pyrroline-3-hydroxy-5-carboxylate + NADP+ + 2 H2O <=> L-erythro-4-Hydroxyglutamate + NADPH + H+ (R04445, EC 1.2.1.88). Catalysed by 1-pyrroline-5-carboxylate dehydrogenase: pruA.

[Modules complete in this genome]
Proline biosynthesis, glutamate => proline (M00015)
